Pathway: O-Antigen nucleotide sugar biosynthesis - Musicola paradisiaca
KEGG pathway dda00541
Organism: Musicola paradisiaca (Prokaryotes > Bacteria > Enterobacteria > Musicola)
The steps and any description are KEGG's general ones. This genome's genes are matched to them by orthology.
Class: Metabolism > Glycan biosynthesis and metabolism

Und-P-alpha-L-Ara4N biosynthesis, UDP-Glc => UDP-L-Ara4FN => Und-P-alpha-L-Ara4N (module M00761, complete in this genome)
1) UDP-glucose => UDP-glucuronate. UDP-glucose + H2O + 2 NAD+ <=> UDP-glucuronate + 2 NADH + 2 H+ (R00286, EC 1.1.1.22). Catalysed by UDPglucose 6-dehydrogenase: Dd703_1202, Dd703_2679.
2) UDP-glucuronate => UDP-L-Ara4O. UDP-glucuronate + NAD+ <=> UDP-L-Ara4O + CO2 + NADH + H+ (R07658, EC 1.1.1.305). Catalysed by UDP-4-amino-4-deoxy-L-arabinose formyltransferase / UDP-glucuronic acid dehydrogenase (UDP-4-keto-hexauronic acid decarboxylating): Dd703_4017.
3) UDP-L-Ara4O => UDP-L-Ara4N. UDP-L-Ara4O + L-Glutamate <=> UDP-L-Ara4N + 2-Oxoglutarate (R07659, EC 2.6.1.87). Catalysed by UDP-4-amino-4-deoxy-L-arabinose-oxoglutarate aminotransferase: Dd703_4015.
4) UDP-L-Ara4N => UDP-L-Ara4FN. 10-Formyltetrahydrofolate + UDP-L-Ara4N <=> Tetrahydrofolate + UDP-L-Ara4FN (R07660, EC 2.1.2.13). Catalysed by UDP-4-amino-4-deoxy-L-arabinose formyltransferase / UDP-glucuronic acid dehydrogenase (UDP-4-keto-hexauronic acid decarboxylating): Dd703_4017.
5) UDP-L-Ara4FN => Undecaprenyl phosphate alpha-L-Ara4FN. UDP-L-Ara4FN + di-trans,poly-cis-Undecaprenyl phosphate <=> Undecaprenyl phosphate alpha-L-Ara4FN + UDP (R07661, EC 2.4.2.53). Catalysed by undecaprenyl-phosphate 4-deoxy-4-formamido-L-arabinose transferase: Dd703_4016.
6) Undecaprenyl phosphate alpha-L-Ara4FN => Undecaprenyl phosphate alpha-L-Ara4N. Undecaprenyl phosphate alpha-L-Ara4FN + H2O <=> Undecaprenyl phosphate alpha-L-Ara4N + Formate (R07662, EC 3.5.1.-). Catalysed by undecaprenyl phosphate-alpha-L-ara4FN deformylase: Dd703_4018.

ADP-LDmanHep biosynthesis, sedoheptulose-7P => ADP-LDmanHep (module M00064, complete in this genome)
1) Sedoheptulose 7-phosphate <=> D-glycero-beta-D-manno-Heptose 7-phosphate (R05645, EC 5.3.1.28). Catalysed by D-sedoheptulose 7-phosphate isomerase: Dd703_0924.
2) D-glycero-beta-D-manno-Heptose 7-phosphate => D-glycero-beta-D-manno-Heptose 1,7-bisphosphate. ATP + D-glycero-beta-D-manno-Heptose 7-phosphate <=> ADP + D-glycero-beta-D-manno-Heptose 1,7-bisphosphate (R05646, EC 2.7.1.167). Catalysed by D-beta-D-heptose 7-phosphate kinase / D-beta-D-heptose 1-phosphate adenosyltransferase: Dd703_0834.
3) D-glycero-beta-D-manno-Heptose 1,7-bisphosphate => D-glycero-beta-D-manno-Heptose 1-phosphate. D-glycero-beta-D-manno-Heptose 1,7-bisphosphate + H2O <=> D-glycero-beta-D-manno-Heptose 1-phosphate + Orthophosphate (R05647, EC 3.1.3.82). Catalysed by D-glycero-D-manno-heptose 1,7-bisphosphate phosphatase: Dd703_0879.
4) D-glycero-beta-D-manno-Heptose 1-phosphate => ADP-D-glycero-beta-D-manno-heptose. ATP + D-glycero-beta-D-manno-Heptose 1-phosphate <=> Diphosphate + ADP-D-glycero-beta-D-manno-heptose (R05644, EC 2.7.7.70). Catalysed by D-beta-D-heptose 7-phosphate kinase / D-beta-D-heptose 1-phosphate adenosyltransferase: Dd703_0834.
5) ADP-D-glycero-beta-D-manno-heptose <=> ADP-L-glycero-beta-D-manno-heptose (R05176, EC 5.1.3.20). Catalysed by ADP-L-glycero-D-manno-heptose 6-epimerase: Dd703_0173.

CMP-KDO biosynthesis, ribulose-5P => CMP-KDO (module M00063, complete in this genome)
1) D-Ribulose 5-phosphate <=> D-Arabinose 5-phosphate. D-Arabinose 5-phosphate <=> D-Ribulose 5-phosphate (R01530, EC 5.3.1.13). Catalysed by arabinose-5-phosphate isomerase: Dd703_3652.
2) D-Arabinose 5-phosphate => 3-Deoxy-D-manno-octulosonate 8-phosphate. 3-Deoxy-D-manno-octulosonate 8-phosphate + Orthophosphate <=> Phosphoenolpyruvate + D-Arabinose 5-phosphate + H2O (R03254, EC 2.5.1.55). Catalysed by 2-dehydro-3-deoxyphosphooctonate aldolase (KDO 8-P synthase): Dd703_1859.
3) 3-Deoxy-D-manno-octulosonate 8-phosphate => 3-Deoxy-D-manno-octulosonate. 3-Deoxy-D-manno-octulosonate 8-phosphate + H2O <=> 3-Deoxy-D-manno-octulosonate + Orthophosphate (R03350, EC 3.1.3.45). Catalysed by 3-deoxy-D-manno-octulosonate 8-phosphate phosphatase (KDO 8-P phosphatase): Dd703_3653.
4) 3-Deoxy-D-manno-octulosonate => CMP-3-deoxy-D-manno-octulosonate. CTP + 3-Deoxy-D-manno-octulosonate <=> Diphosphate + CMP-3-deoxy-D-manno-octulosonate (R03351, EC 2.7.7.38). Catalysed by 3-deoxy-manno-octulosonate cytidylyltransferase (CMP-KDO synthetase): Dd703_2205.

dTDP-L-Rha biosynthesis, Glc-1P => dTDP-L-Rha (module M00793, complete in this genome)
1) D-Glucose 1-phosphate => dTDP-glucose. dTTP + D-Glucose 1-phosphate <=> Diphosphate + dTDP-glucose (R02328, EC 2.7.7.24). Catalysed by glucose-1-phosphate thymidylyltransferase: Dd703_3286.
2) dTDP-glucose => dTDP-4-oxo-6-deoxy-D-glucose. dTDP-glucose <=> dTDP-4-oxo-6-deoxy-D-glucose + H2O (R06513, EC 4.2.1.46). Catalysed by dTDP-glucose 4,6-dehydratase: Dd703_3285.
3) dTDP-4-oxo-6-deoxy-D-glucose <=> dTDP-4-dehydro-beta-L-rhamnose (R06514, EC 5.1.3.13). Catalysed by dTDP-4-dehydrorhamnose 3,5-epimerase: Dd703_3288.
4) dTDP-4-dehydro-beta-L-rhamnose => dTDP-L-rhamnose. dTDP-L-rhamnose + NADP+ <=> dTDP-4-dehydro-beta-L-rhamnose + NADPH + H+ (R02777, EC 1.1.1.133). Catalysed by dTDP-4-dehydrorhamnose reductase: Dd703_3287.

dTDP-D-Fuc4NAc biosynthesis, Glc-1P => dTDP-D-Fuc4NAc (module M01025, complete in this genome)
1) D-Glucose 1-phosphate => dTDP-glucose. Reaction R02328 (Dd703_3286), as in step 1 of module M00793.
2) dTDP-glucose => dTDP-4-oxo-6-deoxy-D-glucose. Reaction R06513 (Dd703_3285), as in step 2 of module M00793.
3) dTDP-4-oxo-6-deoxy-D-glucose => dTDP-4-amino-4,6-dideoxy-D-galactose. dTDP-4-amino-4,6-dideoxy-D-galactose + 2-Oxoglutarate <=> dTDP-4-oxo-6-deoxy-D-glucose + L-Glutamate (R04438, EC 2.6.1.59). Catalysed by dTDP-4-amino-4,6-dideoxygalactose transaminase: Dd703_0208.
4) dTDP-4-amino-4,6-dideoxy-D-galactose => dTDP-4-acetamido-4,6-dideoxy-alpha-D-galactose. Acetyl-CoA + dTDP-4-amino-4,6-dideoxy-D-galactose <=> CoA + dTDP-4-acetamido-4,6-dideoxy-alpha-D-galactose (R10142, EC 2.3.1.210). Catalysed by dTDP-4-amino-4,6-dideoxy-D-galactose acyltransferase: Dd703_0207.

UDP-QuiNAc biosynthesis, UDP-GlcNAc => UDP-QuiNAc (module M01009, complete in this genome)
1) UDP-N-acetyl-alpha-D-glucosamine => UDP-2-acetamido-4-dehydro-2,6-dideoxyglucose. UDP-N-acetyl-alpha-D-glucosamine <=> UDP-2-acetamido-4-dehydro-2,6-dideoxyglucose + H2O (R10266, EC 4.2.1.135). Catalysed by UDP-N-acetylglucosamine 4,6-dehydratase: Dd703_3273.
2) UDP-2-acetamido-4-dehydro-2,6-dideoxyglucose => UDP-2-acetamido-2,6-dideoxy-alpha-D-glucose. UDP-2-acetamido-4-dehydro-2,6-dideoxyglucose + NADPH + H+ <=> UDP-2-acetamido-2,6-dideoxy-alpha-D-glucose + NADP+ (R12556, EC 1.1.1.426). Catalysed by UDP-N-acetyl-alpha-D-quinovosamine dehydrogenase: Dd703_3272. Alternatively: UDP-2-acetamido-4-dehydro-2,6-dideoxyglucose + NADH + H+ <=> UDP-2-acetamido-2,6-dideoxy-alpha-D-glucose + NAD+ (R12760, EC 1.1.1.426). Catalysed by UDP-N-acetyl-alpha-D-quinovosamine dehydrogenase: Dd703_3272.

GDP-6-deoxy-Tal biosynthesis, GDP-Man => GDP-6-deoxy-Tal (module M01019, complete in this genome)
1) GDP-mannose => GDP-4-dehydro-6-deoxy-D-mannose. GDP-mannose <=> GDP-4-dehydro-6-deoxy-D-mannose + H2O (R00888, EC 4.2.1.47). Catalysed by GDPmannose 4,6-dehydratase: Dd703_3277.
2) GDP-4-dehydro-6-deoxy-D-mannose => GDP-6-deoxy-D-talose. GDP-6-deoxy-D-talose + NAD+ <=> GDP-4-dehydro-6-deoxy-D-mannose + NADH + H+ (R03396, EC 1.1.1.135). Catalysed by GDP-6-deoxy-D-talose 4-dehydrogenase: Dd703_3276. Alternatively: GDP-6-deoxy-D-talose + NADP+ <=> GDP-4-dehydro-6-deoxy-D-mannose + NADPH + H+ (R03398, EC 1.1.1.135). Catalysed by GDP-6-deoxy-D-talose 4-dehydrogenase: Dd703_3276.

UDP-ManNAcA biosynthesis, UDP-GlcNAc => UDP-ManNAcA (module M01014, complete in this genome)
1) UDP-N-acetyl-alpha-D-glucosamine <=> UDP-N-acetyl-D-mannosamine (R00420, EC 5.1.3.14). Catalysed by UDP-N-acetylglucosamine 2-epimerase (non-hydrolysing): Dd703_0205.
2) UDP-N-acetyl-D-mannosamine => UDP-N-acetyl-D-mannosaminouronate. UDP-N-acetyl-D-mannosamine + 2 NAD+ + H2O <=> UDP-N-acetyl-D-mannosaminouronate + 2 NADH + 2 H+ (R03317, EC 1.1.1.336). Catalysed by UDP-N-acetyl-D-mannosaminuronic acid dehydrogenase: Dd703_0206.

GDP-DDmanHep biosynthesis, sedoheptulose-7P => GDP-DDmanHep (module M01028, partly present)
1) Sedoheptulose 7-phosphate <=> D-glycero-alpha-D-manno-Heptose 7-phosphate (R09769, EC 5.3.1.28). Catalysed by D-sedoheptulose 7-phosphate isomerase: Dd703_0924.
2) D-glycero-alpha-D-manno-Heptose 7-phosphate => D-glycero-alpha-D-manno-Heptose 1,7-bisphosphate. Reaction R09770. No gene is listed for this step.
3) D-glycero-alpha-D-manno-Heptose 1,7-bisphosphate => D-glycero-alpha-D-manno-Heptose 1-phosphate. D-glycero-alpha-D-manno-Heptose 1,7-bisphosphate + H2O <=> D-glycero-alpha-D-manno-Heptose 1-phosphate + Orthophosphate (R09771, EC 3.1.3.83). Catalysed by D-glycero-D-manno-heptose 1,7-bisphosphate phosphatase: Dd703_0879.
4) D-glycero-alpha-D-manno-Heptose 1-phosphate => GDP-D-glycero-alpha-D-manno-heptose. Reaction R09772. No gene is listed for this step.

Further reactions
* D-Mannose 1-phosphate <=> GDP-mannose. GTP + D-Mannose 1-phosphate <=> Diphosphate + GDP-mannose (R00885, EC 2.7.7.13). Catalysed by mannose-1-phosphate guanylyltransferase / mannose-6-phosphate isomerase: Dd703_3281.
* D-Glucose 1-phosphate <=> UDP-glucose. UTP + D-Glucose 1-phosphate <=> Diphosphate + UDP-glucose (R00289, EC 2.7.7.9). Catalysed by UTP--glucose-1-phosphate uridylyltransferase: Dd703_1203, Dd703_1958.
* N-Acetyl-alpha-D-glucosamine 1-phosphate => UDP-N-acetyl-alpha-D-glucosamine. UTP + N-Acetyl-alpha-D-glucosamine 1-phosphate <=> Diphosphate + UDP-N-acetyl-alpha-D-glucosamine (R00416, EC 2.7.7.23). Catalysed by bifunctional UDP-N-acetylglucosamine pyrophosphorylase / glucosamine-1-phosphate N-acetyltransferase: Dd703_3997.

Modules complete in this genome
* CMP-KDO biosynthesis, ribulose-5P => CMP-KDO (M00063)
* ADP-LDmanHep biosynthesis, sedoheptulose-7P => ADP-LDmanHep (M00064)
* Und-P-alpha-L-Ara4N biosynthesis, UDP-Glc => UDP-L-Ara4FN => Und-P-alpha-L-Ara4N (M00761)
* dTDP-L-Rha biosynthesis, Glc-1P => dTDP-L-Rha (M00793)
* UDP-QuiNAc biosynthesis, UDP-GlcNAc => UDP-QuiNAc (M01009)
* UDP-ManNAcA biosynthesis, UDP-GlcNAc => UDP-ManNAcA (M01014)
* dTDP-D-Fuc4NAc biosynthesis, Glc-1P => dTDP-D-Fuc4NAc (M01025)
* GDP-6-deoxy-Tal biosynthesis, GDP-Man => GDP-6-deoxy-Tal (M01019)
